Path2Models BMID000000141464: D-Glutamine and D-glutamate metabolism
Organism: Arabidopsis lyrata subsp. lyrata
3 reactions and 12 genes.
The model assigns no subsystems; reactions are grouped by the KEGG pathway of their KEGG reaction, so a group may be only a fragment of its pathway. Arrows are two-way because the pipeline did not curate directions.

1. L-Glutamine amidohydrolase (MNXR32746_i), EC 1.4.1.13, 1.4.7.1, 3.5.1.2, 3.5.1.38, 4.3.3.6, 6.3.5.4, 6.3.5.5
   H2O + L-glutamine zwitterion <=> NH4(+) + L-glutamate  (intracellular)
   Genes: LOC9324551 [ARALYDRAFT_475723] or LOC9319155 [ARALYDRAFT_479266] or LOC9307795 [ARALYDRAFT_488515] or LOC9304500 [ARALYDRAFT_493621] or LOC9327498 [ARALYDRAFT_891668] or LOC9306616 [ARALYDRAFT_915897]

2. L-glutamate:NAD+ oxidoreductase (deaminating) (MNXR32818_i), EC 1.4.1.2, 1.4.1.3, 1.4.1.4
   H2O + NAD(+) + L-glutamate <=> H(+) + NADH(2-) + NH4(+) + 2-oxoglutarate  (intracellular)
   Genes: LOC9307342 [ARALYDRAFT_487575] or LOC9307875 [ARALYDRAFT_488683] or LOC9320484 [ARALYDRAFT_896411] or LOC9330391 [ARALYDRAFT_474290] or LOC9305371 [ARALYDRAFT_491537] or LOC9300320 [ARALYDRAFT_918424]

3. L-Glutamate:NADP+ oxidoreductase (deaminating) (MNXR33333_i), EC 1.4.1.13, 1.4.1.2, 1.4.1.3, 1.4.1.4
   H2O + NADP(+) + L-glutamate <=> H(+) + NH4(+) + 2-oxoglutarate + NADPH  (intracellular)
   Genes: LOC9307342 [ARALYDRAFT_487575] or LOC9307875 [ARALYDRAFT_488683] or LOC9320484 [ARALYDRAFT_896411] or LOC9330391 [ARALYDRAFT_474290] or LOC9305371 [ARALYDRAFT_491537] or LOC9300320 [ARALYDRAFT_918424]